Sulfur relay system - Streptococcus equinus
KEGG pathway seqi04122
Organism: Streptococcus equinus (Prokaryotes > Bacteria > Bacilli > Streptococcus)
Derived from the reference map by orthology, which does not show that the pathway is active here.
Only part of this genome's gene assignments is listed here.
Class: Genetic Information Processing > Folding, sorting and degradation

Interactions and regulation (reference wiring, genes placed by orthology)
* A6J79_04925 [iscS]/A6J79_10110 [iscS] activates A6J79_04930 [thiI].

Genes
* A6J79_02785: tRNA 2-thiouridine(34) synthase MnmA [K00566; EC 2.8.1.13]
* A6J79_04930: tRNA 4-thiouridine(8) synthase ThiI [K03151; EC 2.8.1.4]
* A6J79_04925: cysteine desulfurase [K04487; EC 2.8.1.7]
* A6J79_10110: cysteine desulfurase [K04487; EC 2.8.1.7]
